Organism: Sequoiadendron giganteum
Source: MapMan bin assignment (PLAZA 5.0)

Genes assigned to this bin (2):
- SEGI_21395
- SEGI_07527

MapMan bin: Cellular respiration > tricarboxylic acid cycle > isocitrate dehydrogenase heterodimer > regulatory component
Identifier: 2.3.3.2
Parent bin: Cellular respiration > tricarboxylic acid cycle > isocitrate dehydrogenase heterodimer
